Pathway: Nicotinate and nicotinamide metabolism - Christiangramia salexigens
KEGG pathway grl00760
Organism: Christiangramia salexigens (Prokaryotes > Bacteria > Bacteroidota > Christiangramia)
Projected from a reference pathway through KEGG orthologs, so not all of it need apply to this organism.
Class: Metabolism > Metabolism of cofactors and vitamins

NAD biosynthesis, aspartate => quinolinate => NAD (module M00115, partly present):
1) L-Aspartate => Iminoaspartate. Reaction R00481 or R07410 or R07407. No gene is listed for this step.
2) Iminoaspartate => Quinolinate. Reaction R04292. No gene is listed for this step.
3) Quinolinate => Nicotinate D-ribonucleotide. Nicotinate D-ribonucleotide + Diphosphate + CO2 <=> Quinolinate + 5-Phospho-alpha-D-ribose 1-diphosphate (R03348, EC 2.4.2.19). Catalysed by nicotinate-nucleotide pyrophosphorylase (carboxylating): LPB144_04400.
4) Nicotinate D-ribonucleotide <=> Deamino-NAD+. ATP + Nicotinate D-ribonucleotide <=> Diphosphate + Deamino-NAD+ (R03005, EC 2.7.7.18). Catalysed by nicotinate-nucleotide adenylyltransferase: LPB144_09900.
5) Deamino-NAD+ => NAD+. ATP + Deamino-NAD+ + Ammonia <=> AMP + Diphosphate + NAD+ (R00189, EC 6.3.1.5). Catalysed by NAD+ synthase: LPB144_12715.

Further reactions:
  Succinate semialdehyde => Succinate. Succinate semialdehyde + NAD+ + H2O <=> Succinate + NADH + H+ (R00713, EC 1.2.1.16). Catalysed by succinate-semialdehyde dehydrogenase / glutarate-semialdehyde dehydrogenase: LPB144_03960.
  Succinate semialdehyde => Succinate. Succinate semialdehyde + NADP+ + H2O <=> Succinate + NADPH + H+ (R00714, EC 1.2.1.16, 1.2.1.79). Catalysed by succinate-semialdehyde dehydrogenase / glutarate-semialdehyde dehydrogenase: LPB144_03960.
  Nicotinate D-ribonucleotide <=> Nicotinate. Nicotinate D-ribonucleotide + Diphosphate + ADP + Orthophosphate <=> Nicotinate + 5-Phospho-alpha-D-ribose 1-diphosphate + ATP + H2O + H+ (R01724, EC 6.3.4.21). Catalysed by nicotinate phosphoribosyltransferase: LPB144_10925.
  Nicotinate D-ribonucleotide => Nicotinate D-ribonucleoside. Nicotinate D-ribonucleotide + H2O <=> Nicotinate D-ribonucleoside + Orthophosphate (R03346, EC 3.1.3.5). Catalysed by 5'-nucleotidase: LPB144_00540; 5'/3'-nucleotidase: LPB144_11900.
  Nicotinate D-ribonucleoside <=> Nicotinate. Nicotinate D-ribonucleoside + Orthophosphate <=> Nicotinate + alpha-D-Ribose 1-phosphate + H+ (R02295, EC 2.4.2.1). Catalysed by purine-nucleoside phosphorylase: LPB144_09095; purine-nucleoside phosphorylase: LPB144_01320.
  Nicotinamide => Nicotinate. Nicotinamide + H2O <=> Nicotinate + Ammonia (R01268, EC 3.5.1.19). Catalysed by nicotinamidase/pyrazinamidase: LPB144_10930.
  Nicotinamide D-ribonucleotide <=> NAD+. ATP + Nicotinamide D-ribonucleotide <=> Diphosphate + NAD+ (R00137, EC 2.7.7.18). Catalysed by nicotinate-nucleotide adenylyltransferase: LPB144_09900.
  NAD+ => NADP+. ATP + NAD+ <=> ADP + NADP+ (R00104, EC 2.7.1.23). Catalysed by NAD+ kinase: LPB144_08100.
  NAD+ => Nicotinamide. NAD+ + Histone N6-acetyl-L-lysine + H2O <=> Nicotinamide + Histone-L-lysine + O-Acetyl-ADP-ribose + H+ (R10633, EC 2.3.1.286). Catalysed by NAD-dependent protein deacetylase/lipoamidase: LPB144_04435.
  NAD+ => Nicotinamide. NAD+ + Protein N6-acetyl-L-lysine + H2O <=> Nicotinamide + Protein lysine + O-Acetyl-ADP-ribose + H+ (R10634, EC 2.3.1.286). Catalysed by NAD-dependent protein deacetylase/lipoamidase: LPB144_04435.
  Nicotinamide D-ribonucleotide => Nicotinamide-beta-riboside. Nicotinamide D-ribonucleotide + H2O <=> Nicotinamide-beta-riboside + Orthophosphate (R02323, EC 3.1.3.5). Catalysed by 5'-nucleotidase: LPB144_00540; 5'/3'-nucleotidase: LPB144_11900.
  Nicotinamide-beta-riboside <=> Nicotinamide. Nicotinamide-beta-riboside + Orthophosphate <=> Nicotinamide + alpha-D-Ribose 1-phosphate (R02294, EC 2.4.2.1). Catalysed by purine-nucleoside phosphorylase: LPB144_09095; purine-nucleoside phosphorylase: LPB144_01320.
